Cholesterol biosynthesis in Brugia malayi

Class: Steroid biosynthesis. Proteins placed by automatic annotation (unreviewed entries).

Member: diphosphomevalonate decarboxylase (EC 4.1.1.33). Genes: Bm13990 (A0A0J9XY66), A0A1P6BM53
  (R)-5-diphosphomevalonate + ATP = isopentenyl diphosphate + ADP + CO2 + phosphate [RHEA:23732]
